Organism: Musa acuminata
Source: MapMan bin assignment (PLAZA 5.0)

Genes assigned to this bin (1):
- Ma07_g20270

MapMan bin: Phytohormone action > abscisic acid > biosynthesis > zeaxanthin epoxidase (ABA1)
Identifier: 11.1.1.1
Parent bin: Phytohormone action > abscisic acid > biosynthesis
